Organism: Methylomagnum ishizawai. Proteins placed by automatic annotation (unreviewed entries).

Sub-pathway: isopentenyl diphosphate from 1-deoxy-D-xylulose 5-phosphate
Step 1 of 6: 1-deoxy-D-xylulose-5-phosphate reductoisomerase (EC 1.1.1.267). Genes: dxr (SAMN02949497_4311, A0A1Y6D2L8)
  2-C-methyl-D-erythritol 4-phosphate + NADP(+) = 1-deoxy-D-xylulose 5-phosphate + NADPH + H(+) [RHEA:13717]
Step 2 of 6: 2-C-methyl-D-erythritol 4-phosphate cytidylyltransferase (EC 2.7.7.60). Genes: ispD (SAMN02949497_1991, A0A1Y6D3X9)
  2-C-methyl-D-erythritol 4-phosphate + CTP + H(+) = 4-CDP-2-C-methyl-D-erythritol + diphosphate [RHEA:13429]
Step 3 of 6: 4-(cytidine 5'-diphospho)-2-C-methyl-D-erythritol kinase (EC 2.7.1.148). Genes: ispE (SAMN02949497_1378, A0A1Y6CUW3)
  4-CDP-2-C-methyl-D-erythritol + ATP = 4-CDP-2-C-methyl-D-erythritol 2-phosphate + ADP + H(+) [RHEA:18437]
Step 4 of 6: 2-C-methyl-D-erythritol 2,4-cyclodiphosphate synthase (EC 4.6.1.12). Genes: ispF (SAMN02949497_1990, A0A1Y6D2R6)
  4-CDP-2-C-methyl-D-erythritol 2-phosphate = 2-C-methyl-D-erythritol 2,4-cyclic diphosphate + CMP [RHEA:23864]
Step 5 of 6: (E)-4-hydroxy-3-methylbut-2-enyl-diphosphate synthase (flavodoxin) (EC 1.17.7.3). Genes: ispG (SAMN02949497_2174, A0A1Y6CW11)
  (2E)-4-hydroxy-3-methylbut-2-enyl diphosphate + oxidized [flavodoxin] + H2O + 2 H(+) = 2-C-methyl-D-erythritol 2,4-cyclic diphosphate + reduced [flavodoxin] [RHEA:43604]
Step 6 of 6: 4-hydroxy-3-methylbut-2-enyl diphosphate reductase (EC 1.17.7.4). Genes: ispH (SAMN02949497_1827, A0A1Y6CV29)
  dimethylallyl diphosphate + 2 oxidized [2Fe-2S]-[ferredoxin] + H2O = (2E)-4-hydroxy-3-methylbut-2-enyl diphosphate + 2 reduced [2Fe-2S]-[ferredoxin] + 2 H(+) [RHEA:24825]
  isopentenyl diphosphate + 2 oxidized [2Fe-2S]-[ferredoxin] + H2O = (2E)-4-hydroxy-3-methylbut-2-enyl diphosphate + 2 reduced [2Fe-2S]-[ferredoxin] + 2 H(+) [RHEA:24488]

Pathway: isopentenyl diphosphate biosynthesis via DXP pathway (isoprenoid biosynthesis) in Methylomagnum ishizawai.
